# Protein modification > glycosylation > N-linked glycosylation > dolichol-phosphate-linked oligosaccharide precursor assembly > alpha-1,3-glucosyltransferase (ALG8)

Organism: Helianthus annuus
Source: MapMan bin assignment (PLAZA 5.0)

Genes assigned to this bin (1):
- HanXRQChr17g0542121

Identifier: 18.1.1.4.10
Parent bin: Protein modification > glycosylation > N-linked glycosylation > dolichol-phosphate-linked oligosaccharide precursor assembly
